Organism: Brunnivagina elsteri CCALA 953. Proteins placed by automatic annotation (unreviewed entries).

Member: aconitate hydratase (EC 4.2.1.3); 2-methylisocitrate dehydratase (EC 4.2.1.99). Genes: acnB (CK510_15145, A0A2A2THX1)
  citrate = D-threo-isocitrate [RHEA:10336]
  (2S,3R)-3-hydroxybutane-1,2,3-tricarboxylate = 2-methyl-cis-aconitate + H2O [RHEA:17941]

Pathway: propanoate degradation (organic acid metabolism) in Brunnivagina elsteri CCALA 953.
